L-phenylalanine degradation in Opisthocomus hoazin

Class: Amino-acid degradation. Proteins placed by automatic annotation (unreviewed entries).

Sub-pathway: acetoacetate and fumarate from L-phenylalanine
Step 1 of 6: phenylalanine 4-monooxygenase (EC 1.14.16.1). Genes: N306_11388 (A0A091VGI9)
  (6R)-L-erythro-5,6,7,8-tetrahydrobiopterin + L-phenylalanine + O2 = (4aS,6R)-4a-hydroxy-L-erythro-5,6,7,8-tetrahydrobiopterin + L-tyrosine [RHEA:20273]
Step 2 of 6: tyrosine transaminase (EC 2.6.1.5); aromatic-amino-acid transaminase (EC 2.6.1.57). Genes: N306_05956 (A0A091VMG8)
  L-tyrosine + 2-oxoglutarate = 3-(4-hydroxyphenyl)pyruvate + L-glutamate [RHEA:15093]
Step 4 of 6: homogentisate 1,2-dioxygenase (EC 1.13.11.5). Genes: N306_10653 (A0A091VEJ6)
  homogentisate + O2 = 4-maleylacetoacetate + H(+) [RHEA:15449]
Step 5 of 6: maleylacetoacetate isomerase (EC 5.2.1.2); glutathione transferase (EC 2.5.1.18). Genes: N306_00207 (A0A091VBM1)
  4-maleylacetoacetate = 4-fumarylacetoacetate [RHEA:14817]
  RX + glutathione = an S-substituted glutathione + a halide anion + H(+) [RHEA:16437]
Step 6 of 6: fumarylacetoacetase (EC 3.7.1.2). Genes: N306_10285 (A0A091VCR9)
  4-fumarylacetoacetate + H2O = acetoacetate + fumarate + H(+) [RHEA:10244]
